Carnitine biosynthesis in Cnemophilus loriae

Class: Amine and polyamine biosynthesis. Proteins placed by automatic annotation (unreviewed entries).

Member: trimethyllysine dioxygenase (EC 1.14.11.8). Genes: Tmlhe (CNELOR_R05060, A0A7K8B277)
  N(6),N(6),N(6)-trimethyl-L-lysine + 2-oxoglutarate + O2 = (3S)-3-hydroxy-N(6),N(6),N(6)-trimethyl-L-lysine + succinate + CO2 [RHEA:14181]
Other members. Genes: Bbox1 (CNELOR_R04363, A0A7K8BF74)
